Transport in Bacillus drentensis FJAT 10044
Subsystem of EMBL GEMs Bacillus drentensis FJAT 10044, a genome-scale metabolic model of Bacillus drentensis FJAT 10044. It holds 111 reactions and 119 genes.
The model file names no subsystems; reactions are grouped by the subsystem or pathway that their identifiers have in BiGG, VMH, KEGG or MetaCyc, so a group may be only a fragment of its pathway.

1. 2  hydroxymethyl phenol transport inout via proton symport (2HXMPt6)
   H+ [extracellular space] + 2 Hydroxymethyl phenol [extracellular space] ⇌ H+ [cytosol] + 2 Hydroxymethyl phenol [cytosol]

2. 2 Phosphoglycolate transport inout via proton symport (2PGLYCt6)
   H+ [extracellular space] + 2-Phosphoglycolate [extracellular space] ⇌ 2-Phosphoglycolate [cytosol] + H+ [cytosol]

3. 3  AMP transport inout via proton symport (3AMPt6)
   3'-AMP [extracellular space] + H+ [extracellular space] ⇌ H+ [cytosol] + 3'-AMP [cytosol]

4. 3  CMP transport in via proton symport (3CMPt6)
   3'-cmp [extracellular space] + H+ [extracellular space] ⇌ H+ [cytosol] + 3'-cmp [cytosol]

5. Guanosine 3  phsophate transport inout via proton symport (3GMPt6)
   3'-GMP [extracellular space] + H+ [extracellular space] ⇌ H+ [cytosol] + 3'-GMP [cytosol]

6. 3  UMP transport in via proton symport (3UMPt6)
   3'-UMP [extracellular space] + H+ [extracellular space] ⇌ H+ [cytosol] + 3'-UMP [cytosol]

7. 5 Methylthio D ribose transport inout via proton symport (5MTRt2)
   5-Methylthio-D-ribose [extracellular space] + H+ [extracellular space] ⇌ 5-Methylthio-D-ribose [cytosol] + H+ [cytosol]

8. L arabinitol transport via passive diffusion (ABTt_1)
   L Arabinitol [extracellular space] ⇌ L Arabinitol [cytosol]

9. Adenosine transport in via proton symport (ADNt2)
   Adenosine [extracellular space] + H+ [extracellular space] → Adenosine [cytosol] + H+ [cytosol]
   Genes: A6753_RS00235 or A6753_RS04485 or A6753_RS15795

10. Agmatine/putrescine antiporter (periplasm) (AGMPTRCtpp)
   Putrescine [cytosol] + Agmatine [periplasm] ⇌ Agmatine [cytosol] + Putrescine [periplasm]
   Genes: A6753_RS11595 or A6753_RS22175

11. L-alanine transport via ABC system (ALAabc)
   ATP [cytosol] + H2O [cytosol] + L-Alanine [extracellular space] → ADP [cytosol] + L-Alanine [cytosol] + H+ [cytosol] + Phosphate [cytosol]
   Genes: A6753_RS01380 and A6753_RS01385 and A6753_RS01390 and A6753_RS01395 and A6753_RS01400

12. L-arabinose transport via ABC system (ARBabc), EC 3.6.3.17
   ATP [cytosol] + H2O [cytosol] + L-Arabinose [extracellular space] → ADP [cytosol] + L-Arabinose [cytosol] + H+ [cytosol] + Phosphate [cytosol]
   Genes: A6753_RS00120 or (A6753_RS00110 and A6753_RS00120 and WP_082797480.1)

13. L-arabinose transport via proton symport (ARBt2r)
   L-Arabinose [extracellular space] + H+ [extracellular space] ⇌ L-Arabinose [cytosol] + H+ [cytosol]
   Genes: WP_066260154.1

14. Arbutin transport via PEPPyr PTS (ARBTpts)
   Phosphoenolpyruvate [cytosol] + Arbutin [extracellular space] → Arbutin 6-phosphate [cytosol] + Pyruvate [cytosol]
   Genes: A6753_RS01555 and A6753_RS09250 and ptsP

15. Beta Alanine transport in via proton symport (BALAt2r)
   Beta-Alanine [extracellular space] + H+ [extracellular space] → Beta-Alanine [cytosol] + H+ [cytosol]
   Genes: A6753_RS22175

16. Butanesulfonate transport via ABC system (BUTSabc)
   ATP [cytosol] + H2O [cytosol] + Butanesulfonate [extracellular space] → ADP [cytosol] + H+ [cytosol] + Phosphate [cytosol] + Butanesulfonate [cytosol]
   Genes: A6753_RS16840 and A6753_RS16855 and A6753_RS16850

17. Calcium efflux  via ABC system (CA2abc1), EC 3.6.3, 3.6.3.8
   ATP [cytosol] + Calcium [cytosol] + H2O [cytosol] → ADP [cytosol] + H+ [cytosol] + Phosphate [cytosol] + Calcium [extracellular space]
   Genes: A6753_RS09905

18. Calcium transport inout via proton antiporter (CAt4)
   Calcium [cytosol] + H+ [extracellular space] ⇌ H+ [cytosol] + Calcium [extracellular space]
   Genes: WP_066251274.1

19. Cadmium transport out via ABC system (CD2abc1), EC 3.6.3.46
   ATP [cytosol] + Cadmium [cytosol] + H2O [cytosol] → ADP [cytosol] + H+ [cytosol] + Phosphate [cytosol] + Cadmium [extracellular space]
   Genes: A6753_RS05500 or A6753_RS06575

20. Cadminum transport out via antiport (CD2t4)
   Cadmium [cytosol] + H+ [extracellular space] + Potassium [extracellular space] → H+ [cytosol] + Potassium [cytosol] + Cadmium [extracellular space]
   Genes: A6753_RS23850

21. Cellobiose transport via PEP:Pyr PTS (CELLBpts_1)
   Phosphoenolpyruvate [cytosol] + Cellobiose [extracellular space] → Pyruvate [periplasm] + 6pgg c [cytosol]

22. Choline transport via ABC system (CHLabc)
   ATP [cytosol] + H2O [cytosol] + Choline [extracellular space] → ADP [cytosol] + Choline [cytosol] + H+ [cytosol] + Phosphate [cytosol]
   Genes: A6753_RS08055 and A6753_RS18125

23. Choline sulfate transport in via ABC system (CHOLSabc_1)
   ATP [cytosol] + H2O [cytosol] + Choline sulfate [extracellular space] → ADP [cytosol] + H+ [cytosol] + Phosphate [cytosol] + Choline sulfate [cytosol]

24. Cobalt transport via ABC system (COabc)
   ATP [cytosol] + H2O [cytosol] + Co2+ [extracellular space] → ADP [cytosol] + Co2+ [cytosol] + H+ [cytosol] + Phosphate [cytosol]
   Genes: A6753_RS02700 and A6753_RS02705 and A6753_RS02710

25. Chromate transport out via proton antiport (CRO4t3)
   H+ [extracellular space] + Chromate [cytosol] → H+ [cytosol] + Chromate [extracellular space]
   Genes: A6753_RS15225 or WP_066260054.1

26. Cytosine transport in via proton symport (CSNt2)
   Cytosine [extracellular space] + H+ [extracellular space] → Cytosine [cytosol] + H+ [cytosol]
   Genes: A6753_RS06785 or A6753_RS15795

27. Copper export via ATPase (Cut1), EC 3.6.3.4
   ATP [cytosol] + Cu2+ [cytosol] + H2O [cytosol] → ADP [cytosol] + H+ [cytosol] + Phosphate [cytosol] + Cu2+ [extracellular space]
   Genes: WP_066256743.1 or WP_066363035.1

28. Cytidine transport in via proton symport (CYTDt2)
   Cytidine [extracellular space] + H+ [extracellular space] → Cytidine [cytosol] + H+ [cytosol]
   Genes: A6753_RS00235 or A6753_RS04485

29. D-alanine transport via proton symport (DALAt2r)
   D-Alanine [extracellular space] + H+ [extracellular space] ⇌ D-Alanine [cytosol] + H+ [cytosol]
   Genes: A6753_RS11495 or A6753_RS15585 or A6753_RS24975 or A6753_RS25035

30. Dipeptide transport via ABC system  cgly (DIPEPabc15)
   ATP [cytosol] + H2O [cytosol] + Cys-Gly [extracellular space] → ADP [cytosol] + Cys-Gly [cytosol] + H+ [cytosol] + Phosphate [cytosol]
   Genes: A6753_RS08490 and opp3b and opp3C and A6753_RS08505

31. D-serine transport via proton symport (DSERt2)
   H+ [extracellular space] + D-Serine [extracellular space] ⇌ H+ [cytosol] + D-Serine [cytosol]
   Genes: A6753_RS11495 or A6753_RS15585 or A6753_RS24975

32. Ethanolamine transport inout via proton symport (ETHAt6)
   Ethanolamine [extracellular space] + H+ [extracellular space] → Ethanolamine [cytosol] + H+ [cytosol]
   Genes: eutH

33. Iron (II) transport via ABC system (FE2abc)
   ATP [cytosol] + H2O [cytosol] + Fe2+ [extracellular space] → ADP [cytosol] + Fe2+ [cytosol] + H+ [cytosol] + Phosphate [cytosol]
   Genes: feoB or A6753_RS14815 or obgE or (A6753_RS14810 and A6753_RS14820)

34. Formate transport in via proton symport (FORt2)
   Formate [extracellular space] + H+ [extracellular space] → Formate [cytosol] + H+ [cytosol]
   Genes: A6753_RS15025

35. D-fructose transport via PEP:Pyr PTS (FRUpts)
   Phosphoenolpyruvate [cytosol] + D-Fructose [extracellular space] → D-Fructose 1-phosphate [cytosol] + Pyruvate [cytosol]
   Genes: A6753_RS18410 or (A6753_RS09250 and ptsP and A6753_RS18410)

36. D-galactose transport via ABC system (GALabc), EC 3.6.3.17
   ATP [cytosol] + H2O [cytosol] + D-Galactose [extracellular space] → ADP [cytosol] + D-Galactose [cytosol] + H+ [cytosol] + Phosphate [cytosol]
   Genes: mglB and mglA and mglC

37. D galactose transport in via proton symport (GALt2)
   D-Galactose [extracellular space] + H+ [extracellular space] → D-Galactose [cytosol] + H+ [cytosol]
   Genes: WP_066260154.1

38. Galactitol transport via PEP:Pyr PTS (GALTpts)
   Phosphoenolpyruvate [cytosol] + Galactitol [extracellular space] → Galactitol 1-phosphate [cytosol] + Pyruvate [cytosol]

39. D-galacturonate transport via proton symport, reversible (GALURt2r)
   D-Galacturonate [extracellular space] + H+ [extracellular space] ⇌ D-Galacturonate [cytosol] + H+ [cytosol]
   Genes: A6753_RS05375 or A6753_RS12485

40. D gluconate transport via proton symport (GLCNt2ir)
   H+ [extracellular space] + D Gluconate [extracellular space] → H+ [cytosol] + D Gluconate [cytosol]

41. D-gluconate transport via proton symport, reversible (GLCNt2r)
   D-Gluconate [extracellular space] + H+ [extracellular space] ⇌ D-Gluconate [cytosol] + H+ [cytosol]
   Genes: A6753_RS00290

42. D-glucose transport via PEP:Pyr PTS (GLCpts)
   Phosphoenolpyruvate [cytosol] + D-Glucose [extracellular space] → D-Glucose 6-phosphate [cytosol] + Pyruvate [cytosol]
   Genes: ptsG and A6753_RS09250 and ptsP

43. D-glucuronate transport via proton symport, reversible (GLCURt2r)
   D-Glucuronate [extracellular space] + H+ [extracellular space] ⇌ D-Glucuronate [cytosol] + H+ [cytosol]
   Genes: A6753_RS05375 or kdgT or A6753_RS12485

44. L-glutamine transport via ABC system (GLNabc), EC 3.6.3.21
   ATP [cytosol] + H2O [cytosol] + L-Glutamine [extracellular space] → ADP [cytosol] + L-Glutamine [cytosol] + H+ [cytosol] + Phosphate [cytosol]
   Genes: (A6753_RS15735 and A6753_RS15740 and A6753_RS15745) or (A6753_RS23465 and A6753_RS23470 and WP_066260362.1) or (A6753_RS16950 and A6753_RS16955 and A6753_RS16960 and A6753_RS16965)

45. L-glutamate transport via ABC system (GLUabc), EC 3.6.3.21
   ATP [cytosol] + H2O [cytosol] + L-Glutamate [extracellular space] → ADP [cytosol] + L-Glutamate [cytosol] + H+ [cytosol] + Phosphate [cytosol]
   Genes: A6753_RS06190 and A6753_RS06195

46. L glutamate transport via proton symport  reversible (GLUt2r)
   L-Glutamate [extracellular space] + H+ [extracellular space] ⇌ L-Glutamate [cytosol] + H+ [cytosol]
   Genes: A6753_RS05660 or A6753_RS24430

47. Glucan transport via ATP transporter (GLUCAN2abc)
   ATP [cytosol] + H2O [cytosol] + Beta-1,3/1,4-glucan (Barley, n=6, Glc beta1->3,4 Glc) [extracellular space] → ADP [cytosol] + H+ [cytosol] + Phosphate [cytosol] + Beta-1,3/1,4-glucan (Barley, n=6, Glc beta1->3,4 Glc) [cytosol]

48. Glucan transport via ATP transporter (GLUCANabc)
   ATP [cytosol] + H2O [cytosol] + Beta-1,3/1,4-glucan (Barley, n=4, Glc beta1->3,4 Glc) [extracellular space] → ADP [cytosol] + H+ [cytosol] + Phosphate [cytosol] + Beta-1,3/1,4-glucan (Barley, n=4, Glc beta1->3,4 Glc) [cytosol]

49. Na+/glutamate symport (GLUt4)
   L-Glutamate [extracellular space] + Sodium [extracellular space] → L-Glutamate [cytosol] + Sodium [cytosol]
   Genes: A6753_RS03975 or A6753_RS05660

50. Glycine betaine transport via ABC system (GLYBabc)
   ATP [cytosol] + H2O [cytosol] + Glycine betaine [extracellular space] → ADP [cytosol] + Glycine betaine [cytosol] + H+ [cytosol] + Phosphate [cytosol]
   Genes: A6753_RS08055 and A6753_RS18125

51. Glycine betaine transport via proton symport, reversible (GLYBt2r)
   Glycine betaine [extracellular space] + H+ [extracellular space] ⇌ Glycine betaine [cytosol] + H+ [cytosol]

52. Hexadecanoate transport via proton symport (HDCAt2pp)
   H+ [periplasm] + Hexadecanoate (n-C16:0) [periplasm] → H+ [cytosol] + Hexadecanoate (n-C16:0) [cytosol]
   Genes: A6753_RS00960

53. Hexanesulfonate transport via ABC system (HEXSabc)
   ATP [cytosol] + H2O [cytosol] + Hexanesulfonate [extracellular space] → ADP [cytosol] + H+ [cytosol] + Phosphate [cytosol] + Hexanesulfonate [cytosol]
   Genes: A6753_RS16840 and A6753_RS16855 and A6753_RS16850

54. Mercury transport (HGt)
   Hg2+ [extracellular space] ⇌ Hg2+ [cytosol]
   Genes: copZ

55. L histidine reversible transport via proton symport (HISt2r)
   H+ [extracellular space] + L-Histidine [extracellular space] ⇌ H+ [cytosol] + L-Histidine [cytosol]
   Genes: A6753_RS11595 or A6753_RS22175

56. Ydroxyphenylacetate transport in via proton symporter (HPACt2r)
   H+ [extracellular space] + 4-Hydroxyphenylacetate [extracellular space] ⇌ H+ [cytosol] + 4-Hydroxyphenylacetate [cytosol]
   Genes: A6753_RS10510

57. Hydroquinone transport inout via proton symport (HQNt6)
   H+ [extracellular space] + Hydroquinone [extracellular space] ⇌ H+ [cytosol] + Hydroquinone [cytosol]

58. L-isoleucine transport via ABC system (ILEabc)
   ATP [cytosol] + H2O [cytosol] + L-Isoleucine [extracellular space] → ADP [cytosol] + H+ [cytosol] + L-Isoleucine [cytosol] + Phosphate [cytosol]
   Genes: A6753_RS01380 and A6753_RS01385 and A6753_RS01390 and A6753_RS01395 and A6753_RS01400

59. L isoleucine reversible transport via proton symport (ILEt2r)
   H+ [extracellular space] + L-Isoleucine [extracellular space] ⇌ H+ [cytosol] + L-Isoleucine [cytosol]
   Genes: brnQ

60. Inosine transport in via proton symport (INSt2)
   H+ [extracellular space] + Inosine [extracellular space] → H+ [cytosol] + Inosine [cytosol]
   Genes: A6753_RS00235 or A6753_RS15795

61. Potassium transport via uniport (facilitated diffusion) (Kt1)
   Potassium [extracellular space] → Potassium [cytosol]
   Genes: A6753_RS23030

62. Lactose transport via ABC system (import) (LCTSabc)
   ATP [cytosol] + H2O [cytosol] + Lactose [extracellular space] → ADP [cytosol] + H+ [cytosol] + Lactose [cytosol] + Phosphate [cytosol]
   Genes: A6753_RS04020 and WP_066250025.1 and A6753_RS04030

63. L-leucine transport via ABC system (LEUabc)
   ATP [cytosol] + H2O [cytosol] + L-Leucine [extracellular space] → ADP [cytosol] + H+ [cytosol] + L-Leucine [cytosol] + Phosphate [cytosol]
   Genes: A6753_RS01380 and A6753_RS01385 and A6753_RS01390 and A6753_RS01395 and A6753_RS01400

64. L leucine reversible transport via proton symport (LEUt2r)
   H+ [extracellular space] + L-Leucine [extracellular space] ⇌ H+ [cytosol] + L-Leucine [cytosol]
   Genes: brnQ

65. Laminoribiose transport via ABC-transporter (LMN2abc)
   ATP [cytosol] + H2O [cytosol] + Laminaribiose [extracellular space] → ADP [cytosol] + H+ [cytosol] + Phosphate [cytosol] + Laminaribiose [cytosol]

66. L lysine transport out via proton antiport reversible (LYSt3r)
   L-Lysine [cytosol] + H+ [extracellular space] → H+ [cytosol] + L-Lysine [extracellular space]
   Genes: A6753_RS14005 or A6753_RS24255

67. D malate transport in via proton symport (MAL_Dt2)
   H+ [extracellular space] + D-Malate [extracellular space] → H+ [cytosol] + D-Malate [cytosol]

68. L-methionine transport via ABC system (METabc)
   ATP [cytosol] + H2O [cytosol] + L-Methionine [extracellular space] → ADP [cytosol] + H+ [cytosol] + L-Methionine [cytosol] + Phosphate [cytosol]
   Genes: A6753_RS23300 and A6753_RS23305 and WP_066260358.1

69. L methionine S oxide transport via ABC system (METSabc)
   ATP [cytosol] + H2O [cytosol] + L Methionine S oxide [extracellular space] → ADP [cytosol] + H+ [cytosol] + Phosphate [cytosol] + L Methionine S oxide [cytosol]
   Genes: A6753_RS23300 and A6753_RS23305 and WP_066260358.1

70. L methionine R oxide transport via ABC system (METSRabc)
   ATP [cytosol] + H2O [cytosol] + L methionine R oxide [extracellular space] → ADP [cytosol] + H+ [cytosol] + Phosphate [cytosol] + L methionine R oxide [cytosol]
   Genes: A6753_RS23300 and A6753_RS23305 and WP_066260358.1

71. Magnesium transport via ABC system (MG2abc), EC 3.6.3.2
   ATP [cytosol] + H2O [cytosol] + Magnesium [extracellular space] → ADP [cytosol] + H+ [cytosol] + Magnesium [cytosol] + Phosphate [cytosol]
   Genes: A6753_RS22990

72. Magnesium transport in/out via permease (no H+) (MGt5)
   Magnesium [extracellular space] → Magnesium [cytosol]
   Genes: mgtE or corA

73. Manganese transport via ABC system (MNabc), EC 3.6.3.35
   ATP [cytosol] + H2O [cytosol] + Mn2+ [extracellular space] → ADP [cytosol] + H+ [cytosol] + Mn2+ [cytosol] + Phosphate [cytosol]
   Genes: A6753_RS22415 or (A6753_RS20620 and A6753_RS20625)

74. Manganese transport in via proton symport (MNt2)
   H+ [extracellular space] + Mn2+ [extracellular space] → H+ [cytosol] + Mn2+ [cytosol]
   Genes: A6753_RS11790

75. Molybdate transport via ABC system (MOBDabc), EC 3.6.3.29
   ATP [cytosol] + H2O [cytosol] + Molybdate [extracellular space] → ADP [cytosol] + H+ [cytosol] + Molybdate [cytosol] + Phosphate [cytosol]
   Genes: A6753_RS01220 and modA and modB

76. Methanesulfonate transport via ABC system (MSO3abc)
   ATP [cytosol] + H2O [cytosol] + Methanesulfonate [extracellular space] → ADP [cytosol] + H+ [cytosol] + Methanesulfonate [cytosol] + Phosphate [cytosol]
   Genes: A6753_RS16840 and A6753_RS16855 and A6753_RS16850

77. Ammonia ireversible transport (periplasm) (NH4tpp_1)
   H+ [periplasm] + Ammonium [periplasm] → H+ [cytosol] + Ammonium [cytosol]
   Genes: A6753_RS06165

78. Nickel transport via ABC system (NIabc), EC 3.6.3.24
   ATP [cytosol] + H2O [cytosol] + Nickel [extracellular space] → ADP [cytosol] + H+ [cytosol] + Nickel [cytosol] + Phosphate [cytosol]

79. Nitrate transport in via proton symport (NO3t2)
   H+ [extracellular space] + Nitrate [extracellular space] → H+ [cytosol] + Nitrate [cytosol]
   Genes: A6753_RS13400

80. L phenylalanine reversible transport via proton symport (PHEt2r)
   H+ [extracellular space] + L-Phenylalanine [extracellular space] ⇌ H+ [cytosol] + L-Phenylalanine [cytosol]
   Genes: A6753_RS11595

81. Phosphate transport via ABC system (PIabc), EC 3.6.3.27
   ATP [cytosol] + H2O [cytosol] + Phosphate [extracellular space] → ADP [cytosol] + H+ [cytosol] + 2 Phosphate [cytosol]
   Genes: pstB and pstA and pstC and A6753_RS20560 and pstB

82. Phosphate transport in/out via three Na+ symporter (PIt7)
   3 Sodium [extracellular space] + Phosphate [extracellular space] → 3 Sodium [cytosol] + Phosphate [cytosol]
   Genes: A6753_RS20765

83. L-proline transport via ABC system (PROabc)
   ATP [cytosol] + H2O [cytosol] + L-Proline [extracellular space] → ADP [cytosol] + H+ [cytosol] + Phosphate [cytosol] + L-Proline [cytosol]
   Genes: A6753_RS08055 and A6753_RS18125

84. O Phospho L serine transport in via proton symport (PSER_Lt6)
   H+ [extracellular space] + O-Phospho-L-serine [extracellular space] ⇌ H+ [cytosol] + O-Phospho-L-serine [cytosol]

85. Riboflavin transport in via proton symport (RIBFLVt2)
   H+ [extracellular space] + Riboflavin [extracellular space] → H+ [cytosol] + Riboflavin [cytosol]
   Genes: A6753_RS19670

86. Salicin transport via PEP:Pyr PTS (SALCpts)
   Phosphoenolpyruvate [cytosol] + Salicin [extracellular space] → Pyruvate [cytosol] + Salicin 6-phosphate [cytosol]
   Genes: A6753_RS01555 and A6753_RS09250 and ptsP

87. L serine reversible transport via proton symport (SERt2r)
   H+ [extracellular space] + L-Serine [extracellular space] ⇌ H+ [cytosol] + L-Serine [cytosol]
   Genes: A6753_RS15585 or A6753_RS24975

88. Sulfate transport in via proton symport (SO4t2)
   H+ [extracellular space] + Sulfate [extracellular space] → H+ [cytosol] + Sulfate [cytosol]
   Genes: A6753_RS11750 or A6753_RS15300 or WP_082797519.1

89. Sulfur diffusion (St)
   Sulfur [extracellular space] ⇌ Sulfur [cytosol]
   Genes: none (spontaneous)

90. Sucrose transport via PEP:Pyr PTS (SUCpts)
   Phosphoenolpyruvate [cytosol] + Sucrose [extracellular space] → Pyruvate [cytosol] + Sucrose 6-phosphate [cytosol]
   Genes: A6753_RS05430

91. Sulfate transport via ABC system (SULabc), EC 3.6.3.25
   ATP [cytosol] + H2O [cytosol] + Sulfate [extracellular space] → ADP [cytosol] + H+ [cytosol] + Phosphate [cytosol] + Sulfate [cytosol]
   Genes: A6753_RS10455

92. Tartrate/succinate antiporter (TARTRt7)
   Succinate [cytosol] + L-tartrate [extracellular space] ⇌ L-tartrate [cytosol] + Succinate [extracellular space]

93. Taurine transport via ABC system (TAURabc), EC 3.6.3.36
   ATP [cytosol] + H2O [cytosol] + Taurine [extracellular space] → ADP [cytosol] + H+ [cytosol] + Phosphate [cytosol] + Taurine [cytosol]
   Genes: A6753_RS16840 and A6753_RS16855 and A6753_RS16850

94. Thymidine transport in via proton symport (THMDt2)
   H+ [extracellular space] + Thymidine [extracellular space] → H+ [cytosol] + Thymidine [cytosol]
   Genes: A6753_RS00235 or A6753_RS04485

95. Thymine transport inout via proton symport (THMt6)
   H+ [extracellular space] + Thymine [extracellular space] ⇌ H+ [cytosol] + Thymine [cytosol]

96. L threonine reversible transport via proton symport (THRt2r)
   H+ [extracellular space] + L-Threonine [extracellular space] ⇌ H+ [cytosol] + L-Threonine [cytosol]
   Genes: A6753_RS06305

97. Trehalose transport via PEP:Pyr PTS (TREpts), EC 2.7.1.69
   Phosphoenolpyruvate [cytosol] + Trehalose [extracellular space] → Pyruvate [cytosol] + Alpha,alpha'-Trehalose 6-phosphate [cytosol]
   Genes: A6753_RS05430 and A6753_RS09250 and ptsP

98. L tryptophan reversible transport via proton symport (TRPt2r)
   H+ [extracellular space] + L-Tryptophan [extracellular space] ⇌ H+ [cytosol] + L-Tryptophan [cytosol]
   Genes: A6753_RS08120 or A6753_RS11595

99. L tyrosine reversible transport via proton symport (TYRt2r)
   H+ [extracellular space] + L-Tyrosine [extracellular space] ⇌ H+ [cytosol] + L-Tyrosine [cytosol]
   Genes: A6753_RS11595

100. Uracil transport in via proton symport (URAt2)
   H+ [extracellular space] + Uracil [extracellular space] → H+ [cytosol] + Uracil [cytosol]
   Genes: A6753_RS09855 or A6753_RS16765 or A6753_RS00220

101. Urate permease (URATEt_1)
   H+ [extracellular space] + Urate [extracellular space] ⇌ H+ [cytosol] + Urate [cytosol]
   Genes: A6753_RS14435

102. L-valine transport via ABC system (VALabc)
   ATP [cytosol] + H2O [cytosol] + L-Valine [extracellular space] → ADP [cytosol] + H+ [cytosol] + Phosphate [cytosol] + L-Valine [cytosol]
   Genes: A6753_RS01380 and A6753_RS01385 and A6753_RS01390 and A6753_RS01395 and A6753_RS01400

103. L valine reversible transport via proton symport (VALt2r)
   H+ [extracellular space] + L-Valine [extracellular space] ⇌ H+ [cytosol] + L-Valine [cytosol]
   Genes: brnQ

104. Xanthine transport in via proton symport (XANt2)
   H+ [extracellular space] + Xanthine [extracellular space] → H+ [cytosol] + Xanthine [cytosol]
   Genes: A6753_RS13365 or A6753_RS14435

105. Xylotriose ABC transport (XYL3abc)
   ATP [cytosol] + H2O [cytosol] + Xylotriose [extracellular space] → ADP [cytosol] + H+ [cytosol] + Phosphate [cytosol] + Xylotriose [cytosol]

106. Xylobiose ABC transport (XYLBabc)
   ATP [cytosol] + H2O [cytosol] + Xylobiose [extracellular space] → ADP [cytosol] + H+ [cytosol] + Phosphate [cytosol] + Xylobiose [cytosol]

107. D-xylose transport in via proton symport (XYLt2)
   H+ [extracellular space] + D-Xylose [extracellular space] → H+ [cytosol] + D-Xylose [cytosol]
   Genes: WP_066260154.1

108. Nitrite transport in via proton symport, reversible (NO2t2r)
   H+ [extracellular space] + Nitrite [extracellular space] ⇌ H+ [cytosol] + Nitrite [cytosol]
   Genes: A6753_RS06295

109. Nitrite transport out via proton antiport (NO2t3)
   Nitrite [cytosol] + H+ [extracellular space] → H+ [cytosol] + Nitrite [extracellular space]
   Genes: A6753_RS06295 or A6753_RS18245

110. Zinc transport out via antiport (ZN2t4)
   Zinc [cytosol] + H+ [extracellular space] + Potassium [extracellular space] → H+ [cytosol] + Potassium [cytosol] + Zinc [extracellular space]
   Genes: A6753_RS23850

111. Zinc transport via ABC system (ZNabc), EC 3.6.3.5
   ATP [cytosol] + H2O [cytosol] + Zinc [extracellular space] → ADP [cytosol] + H+ [cytosol] + Phosphate [cytosol] + Zinc [cytosol]
   Genes: A6753_RS22415 or (A6753_RS20620 and A6753_RS20625)

Genes: A6753_RS00235, A6753_RS04485, A6753_RS15795, A6753_RS11595, A6753_RS22175, A6753_RS01380, A6753_RS01385, A6753_RS01390, A6753_RS01395, A6753_RS01400, A6753_RS00120, A6753_RS00110, WP_082797480.1, WP_066260154.1, A6753_RS01555, A6753_RS09250, ptsP, A6753_RS16840, A6753_RS16855, A6753_RS16850, A6753_RS09905, WP_066251274.1, A6753_RS05500, A6753_RS06575, A6753_RS23850, A6753_RS08055, A6753_RS18125, A6753_RS02700, A6753_RS02705, A6753_RS02710, A6753_RS15225, WP_066260054.1, A6753_RS06785, WP_066256743.1, WP_066363035.1, A6753_RS11495, A6753_RS15585, A6753_RS24975, A6753_RS25035, A6753_RS08490, opp3b, opp3C, A6753_RS08505, eutH, feoB, A6753_RS14815, obgE, A6753_RS14810, A6753_RS14820, A6753_RS15025, A6753_RS18410, mglB, mglA, mglC, A6753_RS05375, A6753_RS12485, A6753_RS00290, ptsG, kdgT, A6753_RS15735, A6753_RS15740, A6753_RS15745, A6753_RS23465, A6753_RS23470, WP_066260362.1, A6753_RS16950, A6753_RS16955, A6753_RS16960, A6753_RS16965, A6753_RS06190, A6753_RS06195, A6753_RS05660, A6753_RS24430, A6753_RS03975, A6753_RS00960, copZ, A6753_RS10510, brnQ, A6753_RS23030, A6753_RS04020, WP_066250025.1, A6753_RS04030, A6753_RS14005, A6753_RS24255, A6753_RS23300, A6753_RS23305, WP_066260358.1, A6753_RS22990, mgtE, corA, A6753_RS22415, A6753_RS20620, A6753_RS20625, A6753_RS11790, A6753_RS01220, modA, modB, A6753_RS06165, A6753_RS06295, A6753_RS18245, A6753_RS13400, pstB, pstA, pstC, A6753_RS20560, A6753_RS20765, A6753_RS19670, A6753_RS11750, A6753_RS15300, WP_082797519.1, A6753_RS05430, A6753_RS10455, A6753_RS06305, A6753_RS08120, A6753_RS09855, A6753_RS16765, A6753_RS00220, A6753_RS14435, A6753_RS13365